MapMan bin: Redox homeostasis > enzymatic reactive oxygen scavenging
Species: Quercus lobata
Database: MapMan bin assignment (PLAZA 5.0)
Identifier: 10.2
Parent bin: Redox homeostasis
Child terms with annotated genes: Redox homeostasis > enzymatic reactive oxygen scavenging > superoxide dismutase activities (8); Redox homeostasis > enzymatic reactive oxygen scavenging > catalase (2); Redox homeostasis > enzymatic reactive oxygen scavenging > glutathione peroxidase (8)

Redox homeostasis > enzymatic reactive oxygen scavenging > superoxide dismutase activities (8):
- CCS (copper chaperone for SOD1)
- CSD2 (copper/zinc superoxide dismutase 2)
- CSD3 (copper/zinc superoxide dismutase 3)
- LOC115958003 (superoxide dismutase [Mn], mitochondrial-like)
- LOC115958977 (superoxide dismutase [Fe], chloroplastic-like)
- LOC115989668 (superoxide dismutase [Mn], mitochondrial-like)
- QL03p000928
- QL03p001250

Redox homeostasis > enzymatic reactive oxygen scavenging > catalase (2):
LOC115974638, LOC115974639

Redox homeostasis > enzymatic reactive oxygen scavenging > glutathione peroxidase (8):
QL12p033552, LOC115971547, QL12p033544, QL10p048140, QL12p034230, QL02p018632, LOC115989724, QL02p018704
